One subsystem of EMBL GEMs Magnetospirillum magneticum AMB 1, a genome-scale metabolic model of Magnetospirillum magneticum AMB 1: 46 reactions and 52 genes.
The model file names no subsystems; reactions are grouped by the subsystem or pathway that their identifiers have in BiGG, VMH, KEGG or MetaCyc, so a group may be only a fragment of its pathway.

1. 2 Phosphoglycolate transport inout via proton symport
   H+ [extracellular space] + 2-Phosphoglycolate [extracellular space] ⇌ 2-Phosphoglycolate [cytosol] + H+ [cytosol]

2. 4-hydroxy-L-threonine transport
   4-Hydroxy-L-threonine [extracellular space] ⇌ 4-Hydroxy-L-threonine [periplasm]
   Genes: WP_043744689.1

3. L-alanine transport via ABC system
   ATP [cytosol] + H2O [cytosol] + L-Alanine [extracellular space] → ADP [cytosol] + L-Alanine [cytosol] + H+ [cytosol] + Phosphate [cytosol]
   Genes: (WP_011383887.1 and WP_011384082.1 and WP_011384429.1 and WP_011384983.1 and WP_043746703.1) or (WP_011384207.1 and WP_011385249.1 and WP_043743999.1 and WP_043744399.1 and WP_083763604.1)

4. Calcium efflux  via ABC system, EC 3.6.3, 3.6.3.8
   ATP [cytosol] + Calcium [cytosol] + H2O [cytosol] → ADP [cytosol] + H+ [cytosol] + Phosphate [cytosol] + Calcium [extracellular space]
   Genes: WP_011386242.1

5. Cadminum transport out via antiport
   Cadmium [cytosol] + H+ [extracellular space] + Potassium [extracellular space] → H+ [cytosol] + Potassium [cytosol] + Cadmium [extracellular space]
   Genes: WP_011383646.1

6. Citrate transport in via Ni complex
   Citrate [extracellular space] + H+ [extracellular space] + Nickel [extracellular space] → Citrate [cytosol] + H+ [cytosol] + Nickel [cytosol]

7. Cobalt transport via ABC system
   ATP [cytosol] + H2O [cytosol] + Co2+ [extracellular space] → ADP [cytosol] + Co2+ [cytosol] + H+ [cytosol] + Phosphate [cytosol]
   Genes: WP_011382723.1 and WP_011382724.1 and WP_011382725.1

8. Chromate transport out via proton antiport
   H+ [extracellular space] + Chromate [cytosol] → H+ [cytosol] + Chromate [extracellular space]

9. Copper export via ATPase, EC 3.6.3.4
   ATP [cytosol] + Cu2+ [cytosol] + H2O [cytosol] → ADP [cytosol] + H+ [cytosol] + Phosphate [cytosol] + Cu2+ [extracellular space]
   Genes: WP_011382677.1 or WP_011384212.1 or WP_011385288.1

10. Cytidine transport in via proton symport
   Cytidine [extracellular space] + H+ [extracellular space] → Cytidine [cytosol] + H+ [cytosol]
   Genes: WP_011386447.1

11. Dodecanoate transport via proton symport
   Dodecanoate (n-C12:0) [periplasm] + H+ [periplasm] → Dodecanoate (n-C12:0) [cytosol] + H+ [cytosol]

12. 1-deoxy-d-xyluose transport
   1-deoxy-D-xylulose [extracellular space] ⇌ 1-deoxy-D-xylulose [periplasm]
   Genes: WP_043744689.1

13. Iron (II) transport via ABC system
   ATP [cytosol] + H2O [cytosol] + Fe2+ [extracellular space] → ADP [cytosol] + Fe2+ [cytosol] + H+ [cytosol] + Phosphate [cytosol]
   Genes: WP_011383443.1 or WP_011385110.1 or WP_011386429.1

14. D-fructose transport via PEP:Pyr PTS
   Phosphoenolpyruvate [cytosol] + D-Fructose [extracellular space] → D-Fructose 1-phosphate [cytosol] + Pyruvate [cytosol]
   Genes: WP_011386292.1 or (WP_011386292.1 and WP_011386738.1 and WP_011386739.1)

15. D-fructose transport in via proton symport (periplasm)
   D-Fructose [periplasm] + H+ [periplasm] → D-Fructose [cytosol] + H+ [cytosol]
   Genes: WP_043745073.1

16. D-galacturonate transport via proton symport, reversible
   D-Galacturonate [extracellular space] + H+ [extracellular space] ⇌ D-Galacturonate [cytosol] + H+ [cytosol]
   Genes: WP_043743899.1

17. D-glucuronate transport via proton symport, reversible
   D-Glucuronate [extracellular space] + H+ [extracellular space] ⇌ D-Glucuronate [cytosol] + H+ [cytosol]
   Genes: WP_043743899.1

18. L-glutamate transport via ABC system, EC 3.6.3.21
   ATP [cytosol] + H2O [cytosol] + L-Glutamate [extracellular space] → ADP [cytosol] + L-Glutamate [cytosol] + H+ [cytosol] + Phosphate [cytosol]
   Genes: WP_011384688.1 and WP_011384952.1

19. Hexadecanoate transport via proton symport
   H+ [periplasm] + Hexadecanoate (n-C16:0) [periplasm] → H+ [cytosol] + Hexadecanoate (n-C16:0) [cytosol]
   Genes: WP_011383311.1

20. Ydroxyphenylacetate transport in via proton symporter
   H+ [extracellular space] + 4-Hydroxyphenylacetate [extracellular space] ⇌ H+ [cytosol] + 4-Hydroxyphenylacetate [cytosol]
   Genes: WP_011385542.1

21. Indoleacetaldehyde transport  extracellular
   Indole 3 acetaldehyde [cytosol] ⇌ Indole 3 acetaldehyde [extracellular space]

22. L-isoleucine transport via ABC system
   ATP [cytosol] + H2O [cytosol] + L-Isoleucine [extracellular space] → ADP [cytosol] + H+ [cytosol] + L-Isoleucine [cytosol] + Phosphate [cytosol]
   Genes: (WP_011383887.1 and WP_011384082.1 and WP_011384429.1 and WP_011384983.1 and WP_043746703.1) or (WP_011384207.1 and WP_011385249.1 and WP_043743999.1 and WP_043744399.1 and WP_083763604.1)

23. Potassium ABC transporter, EC 3.6.3.12
   ATP [cytosol] + H2O [cytosol] + Potassium [extracellular space] → ADP [cytosol] + H+ [cytosol] + Potassium [cytosol] + Phosphate [cytosol]
   Genes: WP_011384314.1 and WP_011384315.1 and WP_043744056.1

24. Potassium transport via uniport (facilitated diffusion)
   Potassium [extracellular space] → Potassium [cytosol]
   Genes: WP_011385722.1

25. Lactose transport via PEP:Pyr PTS
   Phosphoenolpyruvate [cytosol] + Lactose [extracellular space] → Pyruvate [cytosol] + Lactose-6-phosphate [cytosol]

26. L-leucine transport via ABC system
   ATP [cytosol] + H2O [cytosol] + L-Leucine [extracellular space] → ADP [cytosol] + H+ [cytosol] + L-Leucine [cytosol] + Phosphate [cytosol]
   Genes: (WP_011383887.1 and WP_011384082.1 and WP_011384429.1 and WP_011384983.1 and WP_043746703.1) or (WP_011384207.1 and WP_011385249.1 and WP_043743999.1 and WP_043744399.1 and WP_083763604.1)

27. D malate transport in via proton symport
   H+ [extracellular space] + D-Malate [extracellular space] → H+ [cytosol] + D-Malate [cytosol]

28. Maltose transport via ABC system, EC 3.6.3.19
   ATP [cytosol] + H2O [cytosol] + Maltose [extracellular space] → ADP [cytosol] + H+ [cytosol] + Maltose [cytosol] + Phosphate [cytosol]

29. D-mannose transport via PEP:Pyr PTS
   Phosphoenolpyruvate [cytosol] + D-Mannose [extracellular space] → D-Mannose 6-phosphate [cytosol] + Pyruvate [cytosol]
   Genes: WP_011386292.1 and WP_011386738.1 and WP_011386739.1

30. Magnesium transport in/out via permease (no H+)
   Magnesium [extracellular space] → Magnesium [cytosol]
   Genes: WP_011383823.1

31. O-antigen unit (O5) translocase
   H+ [periplasm] + Undecaprenyl diphosphate galactose-rhamnose-mannose-abequose-acetyl [cytosol] → H+ [cytosol] + Undecaprenyl diphosphate galactose-rhamnose-mannose-abequose-acetyl [periplasm]

32. O-antigen unit (O5) translocase
   Undecaprenyl diphosphate galactose-rhamnose-mannose-abequose-acetyl [periplasm] → Undecaprenyl diphosphate galactose-rhamnose-mannose-abequose-acetyl [extracellular space]

33. Octadecanoate transport via proton symport
   H+ [periplasm] + Octadecanoate (n-C18:0) [periplasm] → H+ [cytosol] + Octadecanoate (n-C18:0) [cytosol]

34. Octadecenoate transport via proton symport
   H+ [periplasm] + Octadecenoate (n-C18:1) [periplasm] → H+ [cytosol] + Octadecenoate (n-C18:1) [cytosol]

35. Phosphate transport via ABC system, EC 3.6.3.27
   ATP [cytosol] + H2O [cytosol] + Phosphate [extracellular space] → ADP [cytosol] + H+ [cytosol] + 2 Phosphate [cytosol]
   Genes: WP_011383782.1 or WP_011386818.1

36. Putrescine transport via ABC system, EC 3.6.3.31
   ATP [cytosol] + H2O [cytosol] + Putrescine [extracellular space] → ADP [cytosol] + H+ [cytosol] + Phosphate [cytosol] + Putrescine [cytosol]
   Genes: WP_011385002.1 and WP_011385004.1 and WP_011385005.1 and WP_083763520.1

37. Agmatine/putrescine antiporter (periplasm)
   Putrescine [cytosol] + Agmatine [periplasm] ⇌ Agmatine [cytosol] + Putrescine [periplasm]

38. QUINtex
   Quinate [extracellular space] ⇌ Quinate [periplasm]
   Genes: WP_011385804.1

39. Ferredoxin:NAD oxidoreductase ( 2 protons traslocation)
   3 H+ [cytosol] + NAD+ [cytosol] + Ferredoxin (reduced form 4:2) [cytosol] → NADH [cytosol] + 2 H+ [extracellular space] + Ferredoxin (oxidized form 4:2) [cytosol]
   Genes: WP_011384994.1 and WP_011384995.1 and WP_011384996.1 and WP_011384997.1 and WP_011384998.1 and WP_011384999.1

40. Sulfate transport in via proton symport
   H+ [extracellular space] + Sulfate [extracellular space] → H+ [cytosol] + Sulfate [cytosol]
   Genes: WP_011386051.1

41. Sulfur diffusion
   Sulfur [extracellular space] ⇌ Sulfur [cytosol]
   Genes: none (spontaneous)

42. Tartrate/succinate antiporter
   Succinate [cytosol] + L-tartrate [extracellular space] ⇌ L-tartrate [cytosol] + Succinate [extracellular space]
   Genes: WP_011386653.1

43. Thymidine transport in via proton symport
   H+ [extracellular space] + Thymidine [extracellular space] → H+ [cytosol] + Thymidine [cytosol]
   Genes: WP_011386447.1

44. Tetradecanoate transport via proton symport
   H+ [periplasm] + Tetradecanoate (n-C14:0) [periplasm] → H+ [cytosol] + Tetradecanoate (n-C14:0) [cytosol]

45. L-valine transport via ABC system
   ATP [cytosol] + H2O [cytosol] + L-Valine [extracellular space] → ADP [cytosol] + H+ [cytosol] + Phosphate [cytosol] + L-Valine [cytosol]
   Genes: (WP_011383887.1 and WP_011384082.1 and WP_011384429.1 and WP_011384983.1 and WP_043746703.1) or (WP_011384207.1 and WP_011385249.1 and WP_043743999.1 and WP_043744399.1 and WP_083763604.1)

46. Zinc transport out via antiport
   Zinc [cytosol] + H+ [extracellular space] + Potassium [extracellular space] → H+ [cytosol] + Potassium [cytosol] + Zinc [extracellular space]
   Genes: WP_011383646.1

Genes: WP_043744689.1, WP_011383887.1, WP_011384082.1, WP_011384429.1, WP_011384983.1, WP_043746703.1, WP_011384207.1, WP_011385249.1, WP_043743999.1, WP_043744399.1, WP_083763604.1, WP_011386242.1, WP_011383646.1, WP_011382723.1, WP_011382724.1, WP_011382725.1, WP_011382677.1, WP_011384212.1, WP_011385288.1, WP_011386447.1, WP_011383443.1, WP_011385110.1, WP_011386429.1, WP_011386292.1, WP_011386738.1, WP_011386739.1, WP_043745073.1, WP_043743899.1, WP_011384688.1, WP_011384952.1, WP_011383311.1, WP_011385542.1, WP_011384314.1, WP_011384315.1, WP_043744056.1, WP_011385722.1, WP_011383823.1, WP_011383782.1, WP_011386818.1, WP_011385002.1, WP_011385004.1, WP_011385005.1, WP_083763520.1, WP_011385804.1, WP_011384994.1, WP_011384995.1, WP_011384996.1, WP_011384997.1, WP_011384998.1, WP_011384999.1, WP_011386051.1, WP_011386653.1

Subsystem: Transport